MapMan bin: Chromatin organisation > post-translational histone modification > histone lysine methylation > JmjC group histone demethylase activities > histone demethylase (PKDM8)
Species: Oryza brachyantha
Database: MapMan bin assignment (PLAZA 5.0)
Identifier: 12.3.3.8.5
Parent bin: Chromatin organisation > post-translational histone modification > histone lysine methylation > JmjC group histone demethylase activities

Genes assigned to this bin (2):
- LOC102701513 (lysine-specific demethylase JMJ706-like)
- LOC102699900 (lysine-specific demethylase JMJ706)
